Regulon: PGSC0003DMG402012256 targets
Species: Solanum tuberosum
Database: PlantRegMap
Method: promoter scan with the factor's binding motif, no further support

Genes with the motif in their promoter (702):
PGSC0003DMG400042528, PGSC0003DMG400030465, PGSC0003DMG400029438, PGSC0003DMG400014792, PGSC0003DMG400028028, PGSC0003DMG400039221, PGSC0003DMG400033353, PGSC0003DMG400028516, PGSC0003DMG400029078, PGSC0003DMG400040160, PGSC0003DMG400029418, PGSC0003DMG400041741, PGSC0003DMG400014623, PGSC0003DMG400046726, PGSC0003DMG400043858, PGSC0003DMG400018994, PGSC0003DMG400039980, PGSC0003DMG400024639, PGSC0003DMG400045731, PGSC0003DMG400014770, PGSC0003DMG400013005, PGSC0003DMG400046195, PGSC0003DMG400007957, PGSC0003DMG400041078, PGSC0003DMG400018584,
PGSC0003DMG400044637, PGSC0003DMG400004261, PGSC0003DMG400037674, PGSC0003DMG400045357, PGSC0003DMG401014164, PGSC0003DMG400046605, PGSC0003DMG400009151, PGSC0003DMG400043761, PGSC0003DMG400026038, PGSC0003DMG400038991, PGSC0003DMG400034872, PGSC0003DMG400045376, PGSC0003DMG400030472, PGSC0003DMG402005724, PGSC0003DMG400031315, PGSC0003DMG400008088, PGSC0003DMG400035159, PGSC0003DMG401012338, PGSC0003DMG400019117, PGSC0003DMG400046380, PGSC0003DMG400037262, PGSC0003DMG400013543, PGSC0003DMG400039072, PGSC0003DMG400018476, PGSC0003DMG400023457,
PGSC0003DMG402008784, PGSC0003DMG400036217, PGSC0003DMG400010173, PGSC0003DMG400026440, PGSC0003DMG400025752, PGSC0003DMG400006571, PGSC0003DMG400029342, PGSC0003DMG400006760, PGSC0003DMG400035899, PGSC0003DMG400019641, PGSC0003DMG402009161, PGSC0003DMG400004841, PGSC0003DMG402007391, PGSC0003DMG400034779, PGSC0003DMG400005747, PGSC0003DMG400019430, PGSC0003DMG400038575, PGSC0003DMG400038742, PGSC0003DMG400031518, PGSC0003DMG400007981, PGSC0003DMG400003461, PGSC0003DMG400024993, PGSC0003DMG400024339, PGSC0003DMG400015511, PGSC0003DMG400038276,
PGSC0003DMG400012170, PGSC0003DMG400012528, PGSC0003DMG400035903, PGSC0003DMG400038275, PGSC0003DMG400037250, PGSC0003DMG400008880, PGSC0003DMG400039119, PGSC0003DMG400046143, PGSC0003DMG400038455, PGSC0003DMG400039208, PGSC0003DMG400041202, PGSC0003DMG400024992, PGSC0003DMG400003577, PGSC0003DMG400024333, PGSC0003DMG400025173, PGSC0003DMG400045485, PGSC0003DMG400046178, PGSC0003DMG400042811, PGSC0003DMG400027428, PGSC0003DMG400044086, PGSC0003DMG402006756, PGSC0003DMG400029986, PGSC0003DMG400024524, PGSC0003DMG400037543, PGSC0003DMG400005564,
PGSC0003DMG400011210, PGSC0003DMG400018784, PGSC0003DMG400040833, PGSC0003DMG400044027, PGSC0003DMG400046312, PGSC0003DMG400028143, PGSC0003DMG400036931, PGSC0003DMG400013401, PGSC0003DMG400032269, PGSC0003DMG400035695, PGSC0003DMG400036222, PGSC0003DMG400035631, PGSC0003DMG400032509, PGSC0003DMG400000606, PGSC0003DMG400043419, PGSC0003DMG400030735, PLC1, PGSC0003DMG400030068, PGSC0003DMG400027868, PGSC0003DMG400007524, PGSC0003DMG400034382, PGSC0003DMG400008867, PGSC0003DMG400008405, PGSC0003DMG400034377, PGSC0003DMG400038073,
PGSC0003DMG400037951, PGSC0003DMG400012838, PGSC0003DMG400032159, PGSC0003DMG400016597, PGSC0003DMG400046000, PGSC0003DMG400000775, PGSC0003DMG400019370, PGSC0003DMG400007234, PGSC0003DMG400025947, PGSC0003DMG400007338, PGSC0003DMG400034876, PGSC0003DMG400013526, PGSC0003DMG400028851, PGSC0003DMG400045728, PGSC0003DMG400045760, PGSC0003DMG400015061, PGSC0003DMG400021951, PGSC0003DMG400026612, PGSC0003DMG400001763, PGSC0003DMG400025798, PGSC0003DMG400001528, PGSC0003DMG400004014, PGSC0003DMG400041975, PGSC0003DMG400010817, PGSC0003DMG400026954,
PGSC0003DMG400046598, PGSC0003DMG400026621, PGSC0003DMG400002364, PGSC0003DMG400014398, PGSC0003DMG400015943, PGSC0003DMG400011788, PGSC0003DMG400041578, PGSC0003DMG400042069, PGSC0003DMG400024728, PGSC0003DMG400021385, PGSC0003DMG400044930, PGSC0003DMG400021496, PGSC0003DMG400043248, PGSC0003DMG400046297, PGSC0003DMG400039551, PGSC0003DMG400038906, PGSC0003DMG401020715, PGSC0003DMG400038698, PGSC0003DMG400039989, PGSC0003DMG400031466, PGSC0003DMG400023060, PGSC0003DMG400042581, PGSC0003DMG400042351, PGSC0003DMG400043794, PGSC0003DMG400043574,
PGSC0003DMG400046094, PGSC0003DMG400021657, PGSC0003DMG400031402, PGSC0003DMG402001235, PGSC0003DMG400041122, PGSC0003DMG400040991, PGSC0003DMG400035941, PGSC0003DMG400012842, PGSC0003DMG400042598, PGSC0003DMG401009023, PGSC0003DMG400020763, PGSC0003DMG400039382, PGSC0003DMG400038650, PGSC0003DMG400015651, PGSC0003DMG400013393, PGSC0003DMG400031498, PGSC0003DMG400034882, PGSC0003DMG400001568, PGSC0003DMG400038318, PGSC0003DMG400009061, PGSC0003DMG400040427, PGSC0003DMG400037899, PGSC0003DMG400017617, PGSC0003DMG400044166, PGSC0003DMG400041714,
PGSC0003DMG400039107, PGSC0003DMG400041179, PGSC0003DMG400039678, PGSC0003DMG400003817, PGSC0003DMG400013276, PGSC0003DMG400023244, PGSC0003DMG400014067, PGSC0003DMG401011239, PGSC0003DMG400003310, PGSC0003DMG400029475, PGSC0003DMG400026264, PGSC0003DMG400010765, PGSC0003DMG400034926, PGSC0003DMG400032559, PGSC0003DMG400026371, PGSC0003DMG401018519, PGSC0003DMG400030313, PGSC0003DMG402028646, PGSC0003DMG400045307, PGSC0003DMG402004883, PGSC0003DMG400040070, PGSC0003DMG400009348, PGSC0003DMG400019761, PGSC0003DMG401002797, PGSC0003DMG400015723,
PGSC0003DMG402005881, PGSC0003DMG400047153, PGSC0003DMG400008355, PGSC0003DMG400042921, PGSC0003DMG402011794, PGSC0003DMG401024510, PGSC0003DMG400010835, PGSC0003DMG400024071, PGSC0003DMG400022696, PGSC0003DMG400037627, PGSC0003DMG400047234, PGSC0003DMG400040274, PGSC0003DMG400002019, PGSC0003DMG400029176, PGSC0003DMG400046113, PGSC0003DMG400009185, PGSC0003DMG400007657, PGSC0003DMG400022126, PGSC0003DMG400002696, PGSC0003DMG400039853, PGSC0003DMG400034632, PGSC0003DMG400026211, PGSC0003DMG400002304, PGSC0003DMG400046546, PGSC0003DMG401003156,
PGSC0003DMG400044004, PGSC0003DMG400019567, PGSC0003DMG400040401, PGSC0003DMG402011931, PGSC0003DMG400006378, PGSC0003DMG400042381, PGSC0003DMG400022384, PGSC0003DMG400038333, PGSC0003DMG400039093, PGSC0003DMG400018415, PGSC0003DMG402025898, PGSC0003DMG400036581, PGSC0003DMG400029857, PGSC0003DMG400020569, PGSC0003DMG400047142, PGSC0003DMG400012179, PGSC0003DMG400043887, PGSC0003DMG400010762, PGSC0003DMG400018516, PGSC0003DMG400036894, PGSC0003DMG400039761, PGSC0003DMG400034563, PGSC0003DMG400039187, PGSC0003DMG400004744, PGSC0003DMG400040201,
PGSC0003DMG401020840, PGSC0003DMG400003694, PGSC0003DMG400010085, PGSC0003DMG400040261, PGSC0003DMG400042928, PGSC0003DMG400039721, PGSC0003DMG400038474, PGSC0003DMG400006225, PGSC0003DMG400022858, PGSC0003DMG403021681, PGSC0003DMG400024933, PGSC0003DMG400012898, PGSC0003DMG400015293, PGSC0003DMG400023689, PGSC0003DMG400003576, PGSC0003DMG400043099, PGSC0003DMG400035703, PGSC0003DMG400043739, PGSC0003DMG400046859, PGSC0003DMG400019610, PGSC0003DMG400023316, PGSC0003DMG400008733, PGSC0003DMG400001766, PGSC0003DMG402024509, PGSC0003DMG400014776,
PGSC0003DMG401005708, PGSC0003DMG400011912, PGSC0003DMG400038390, PGSC0003DMG400044594, PGSC0003DMG400040009, PGSC0003DMG400047267, PGSC0003DMG400039677, PGSC0003DMG400012411, PGSC0003DMG400044507, PGSC0003DMG400041198, PGSC0003DMG400046862, PGSC0003DMG400023569, PGSC0003DMG400047043, PGSC0003DMG400000511, PGSC0003DMG400001597, PGSC0003DMG400046468, PGSC0003DMG400040046, PGSC0003DMG400043021, PGSC0003DMG400036307, PGSC0003DMG400028202, PGSC0003DMG400020955, PGSC0003DMG400022305, PGSC0003DMG402031172, PGSC0003DMG400030841, PGSC0003DMG400036588,
PGSC0003DMG400042390, PGSC0003DMG400011380, PGSC0003DMG400005617, PGSC0003DMG400018449, PGSC0003DMG400041488, PGSC0003DMG400034868, PGSC0003DMG402022737, PGSC0003DMG400044778, PGSC0003DMG400011990, PGSC0003DMG400041052, PGSC0003DMG402004755, PGSC0003DMG400003334, PGSC0003DMG400033622, PGSC0003DMG400036027, PGSC0003DMG400003572, PGSC0003DMG400038218, PGSC0003DMG402006676, PGSC0003DMG400023596, PGSC0003DMG400028832, PGSC0003DMG400009966, PGSC0003DMG400023247, PGSC0003DMG400030765, PGSC0003DMG400017599, PGSC0003DMG400047346, PGSC0003DMG400001336,
PGSC0003DMG400043413, PGSC0003DMG400006964, PGSC0003DMG400002054, PGSC0003DMG400035550, PGSC0003DMG400044702, PGSC0003DMG400038719, PGSC0003DMG400009280, PGSC0003DMG400038880, PGSC0003DMG401027957, PGSC0003DMG400044294, PGSC0003DMG400040678, PGSC0003DMG400002247, PGSC0003DMG400024249, PGSC0003DMG400042270, PGSC0003DMG400037312, PGSC0003DMG400007791, PGSC0003DMG400044383, PGSC0003DMG400015297, PGSC0003DMG400014208, PGSC0003DMG400002315, PGSC0003DMG400019076, PGSC0003DMG400017331, PGSC0003DMG400009163, PGSC0003DMG400034749, PGSC0003DMG400044470,
PGSC0003DMG400045964, PGSC0003DMG400006934, PGSC0003DMG400010911, PGSC0003DMG400044189, PGSC0003DMG400033628, PGSC0003DMG400039849, PGSC0003DMG400038552, PGSC0003DMG400011750, PGSC0003DMG400037114, PGSC0003DMG400025822, PGSC0003DMG400006186, PGSC0003DMG402025826, PGSC0003DMG400004458, PGSC0003DMG400042129, PGSC0003DMG400038401, PGSC0003DMG400026285, PGSC0003DMG400039504, PGSC0003DMG400039843, PGSC0003DMG400047333, PGSC0003DMG400008137, PGSC0003DMG400005173, PGSC0003DMG400022192, PGSC0003DMG400034908, PGSC0003DMG400034407, PGSC0003DMG400024297,
PGSC0003DMG400005319, PGSC0003DMG400000809, PGSC0003DMG400022086, PGSC0003DMG400027348, PGSC0003DMG400038586, PGSC0003DMG400044626, PGSC0003DMG400000604, PGSC0003DMG400045950, PGSC0003DMG400001527, PGSC0003DMG400034692, PGSC0003DMG400011658, PGSC0003DMG400033629, PGSC0003DMG400009179, PGSC0003DMG400036133, PGSC0003DMG400003301, PGSC0003DMG400017580, PGSC0003DMG402004637, PGSC0003DMG400044669, PGSC0003DMG404000594, PGSC0003DMG402029222, PGSC0003DMG400017114, PGSC0003DMG400014699, PGSC0003DMG400013673, PGSC0003DMG400007131, PGSC0003DMG400036886,
PGSC0003DMG400002930, PGSC0003DMG400000496, PGSC0003DMG400007928, PGSC0003DMG400039758, PGSC0003DMG400018666, PGSC0003DMG400001981, PGSC0003DMG400012167, PGSC0003DMG400042560, PGSC0003DMG400023726, PGSC0003DMG400044414, PGSC0003DMG400017515, PGSC0003DMG400047077, PGSC0003DMG400002020, PGSC0003DMG400007865, PGSC0003DMG400028260, PGSC0003DMG400012517, PGSC0003DMG400043958, PGSC0003DMG400045762, PGSC0003DMG400018055, PGSC0003DMG400040006, PGSC0003DMG400006302, PGSC0003DMG400028589, PGSC0003DMG400000906, PGSC0003DMG400029099, PGSC0003DMG400019400,
PGSC0003DMG400035134, PGSC0003DMG400034495, PGSC0003DMG400028766, PGSC0003DMG400010767, PGSC0003DMG400046096, PGSC0003DMG401012812, PGSC0003DMG400003977, PGSC0003DMG400034786, PGSC0003DMG400045377, PGSC0003DMG400012558, PGSC0003DMG400026157, PGSC0003DMG400038655, PGSC0003DMG400004203, PGSC0003DMG400043082, PGSC0003DMG402022480, PGSC0003DMG400038688, PGSC0003DMG400016747, PGSC0003DMG400000173, PGSC0003DMG400013714, PGSC0003DMG400035384, PGSC0003DMG400042964, PGSC0003DMG400023754, PGSC0003DMG400008649, PGSC0003DMG400018309, PGSC0003DMG400031159,
XEGIP4, PGSC0003DMG400000045, PGSC0003DMG400006238, PGSC0003DMG400044845, PGSC0003DMG400044737, PGSC0003DMG400027321, PGSC0003DMG400042112, PGSC0003DMG400039749, PGSC0003DMG400002697, PGSC0003DMG400008554, PGSC0003DMG400031743, PGSC0003DMG400037089, PGSC0003DMG400037957, PGSC0003DMG400004209, PGSC0003DMG400042081, PGSC0003DMG400024486, PGSC0003DMG400009394, PGSC0003DMG400008502, PGSC0003DMG400013665, PGSC0003DMG400043928, PGSC0003DMG400045436, PGSC0003DMG400041655, PGSC0003DMG401011931, PGSC0003DMG400023135, PGSC0003DMG400004802,
PGSC0003DMG400014175, PGSC0003DMG400004851, PGSC0003DMG400023332, PGSC0003DMG400015007, PGSC0003DMG400034855, PGSC0003DMG400042024, PGSC0003DMG400005141, PGSC0003DMG400037213, PGSC0003DMG400016301, PGSC0003DMG400037673, PGSC0003DMG400047351, PGSC0003DMG400005426, PGSC0003DMG400043885, PGSC0003DMG400007195, PGSC0003DMG400004742, PGSC0003DMG400039329, PGSC0003DMG400012306, PGSC0003DMG400024729, PGSC0003DMG400005039, PGSC0003DMG400047037, PGSC0003DMG400021688, PGSC0003DMG403028908, PGSC0003DMG400037064, PGSC0003DMG400042352, PGSC0003DMG401027085,
PGSC0003DMG400041312, PGSC0003DMG400011929, PGSC0003DMG400016212, PGSC0003DMG400027383, PGSC0003DMG400035375, PGSC0003DMG400024641, PGSC0003DMG400011195, PGSC0003DMG401023575, PGSC0003DMG400040347, PGSC0003DMG400034568, PGSC0003DMG400018509, PGSC0003DMG402006791, PGSC0003DMG400040777, PGSC0003DMG400042419, PGSC0003DMG400007543, PGSC0003DMG402033653, PGSC0003DMG400010766, PGSC0003DMG400003287, PGSC0003DMG400019193, PGSC0003DMG401015074, PGSC0003DMG400023470, PGSC0003DMG400025576, PGSC0003DMG400042204, PGSC0003DMG400015023, PGSC0003DMG400038611,
PGSC0003DMG400035154, PGSC0003DMG400014839, PGSC0003DMG400035364, PGSC0003DMG400036049, PGSC0003DMG400016674, PGSC0003DMG400045170, PGSC0003DMG400014137, PGSC0003DMG400001423, PGSC0003DMG400039640, PGSC0003DMG400036940, PGSC0003DMG400044869, PGSC0003DMG400028153, PGSC0003DMG400040682, PGSC0003DMG400012436, PGSC0003DMG400038960, PGSC0003DMG400029748, PGSC0003DMG400026063, PGSC0003DMG400005998, PGSC0003DMG400020980, PGSC0003DMG401025869, PGSC0003DMG400023144, PGSC0003DMG400041610, PGSC0003DMG400015769, PGSC0003DMG400035133, SKT2,
PGSC0003DMG400008750, PGSC0003DMG400017631, PGSC0003DMG400042914, PGSC0003DMG400035285, PGSC0003DMG400034476, PGSC0003DMG400028946, PGSC0003DMG401009171, PGSC0003DMG400043324, PGSC0003DMG400030926, PGSC0003DMG400035535, PGSC0003DMG402026039, PGSC0003DMG400000247, PGSC0003DMG400001179, PGSC0003DMG400024326, PGSC0003DMG400010420, PGSC0003DMG400035984, PGSC0003DMG400034784, PGSC0003DMG400009153, PGSC0003DMG400047032, PGSC0003DMG400046451, PGSC0003DMG400047039, PGSC0003DMG400044381, PGSC0003DMG400037374, PGSC0003DMG400020679, PGSC0003DMG400008954,
PGSC0003DMG400026998, PGSC0003DMG400009078, PGSC0003DMG400027268, PGSC0003DMG400046938, PGSC0003DMG400028622, PGSC0003DMG400023494, PGSC0003DMG400025016, PGSC0003DMG400043025, PGSC0003DMG400002212, PGSC0003DMG400037179, PGSC0003DMG400045337, PGSC0003DMG400044230, PGSC0003DMG400045602, PGSC0003DMG400029381, PGSC0003DMG400047161, PGSC0003DMG400042908, PGSC0003DMG400046975, PGSC0003DMG400041768, PGSC0003DMG400042225, PGSC0003DMG400001143, PGSC0003DMG400016756, PGSC0003DMG400040984, PGSC0003DMG400036263, PGSC0003DMG400028150, PGSC0003DMG400035105,
PGSC0003DMG400028653, PGSC0003DMG400043970, PGSC0003DMG400035178, PGSC0003DMG402009242, PGSC0003DMG400039218, PGSC0003DMG400032153, PGSC0003DMG400016000, PGSC0003DMG400042557, PGSC0003DMG401025314, PGSC0003DMG400042841, PGSC0003DMG400036321, PGSC0003DMG400038382, PGSC0003DMG401017566, PGSC0003DMG400041067, PGSC0003DMG400040145, PGSC0003DMG400030505, PGSC0003DMG400038938, PGSC0003DMG400025838, PGSC0003DMG402030350, PGSC0003DMG400043379, PGSC0003DMG400020510, PGSC0003DMG400017389, PGSC0003DMG400026107, PGSC0003DMG400034913, PGSC0003DMG400044979,
PGSC0003DMG402019012, PGSC0003DMG400040296, PGSC0003DMG400001606, PGSC0003DMG400008703, PGSC0003DMG400025735, PGSC0003DMG400019603, PGSC0003DMG400045504, PGSC0003DMG400034606, PGSC0003DMG400030987, PGSC0003DMG400047072, PGSC0003DMG400021787, PGSC0003DMG400042495, PGSC0003DMG400017506, PGSC0003DMG400010490, PGSC0003DMG400044006, PGSC0003DMG400000008, PGSC0003DMG400035999, PGSC0003DMG400003955, PGSC0003DMG400015365, PGSC0003DMG400009920, PGSC0003DMG400043128, PGSC0003DMG400041049, PGSC0003DMG400022914, PGSC0003DMG400005081, PGSC0003DMG400022873,
PGSC0003DMG400030901, PGSC0003DMG400037663, PGSC0003DMG400046449, PGSC0003DMG400036545, PGSC0003DMG400017251, PGSC0003DMG400035124, PGSC0003DMG400039342, PGSC0003DMG400002126, PGSC0003DMG400035538, PGSC0003DMG400038599, PGSC0003DMG400004260, PGSC0003DMG400007582, PGSC0003DMG400019576, PGSC0003DMG400016033, PGSC0003DMG400039936, PGSC0003DMG400028422, PGSC0003DMG400015702, PGSC0003DMG400015352, PGSC0003DMG400034881, PGSC0003DMG402000594, PGSC0003DMG402022600, PGSC0003DMG400031284, PGSC0003DMG400036649, PGSC0003DMG401007838, PGSC0003DMG400004988,
PGSC0003DMG400041597, PGSC0003DMG400029219
